Pyrimidine metabolism - Azospirillum thermophilum
KEGG pathway azz00240
Organism: Azospirillum thermophilum (Prokaryotes > Bacteria > Alphaproteobacteria > Azospirillum)
The steps and any description are KEGG's general ones. This genome's genes are matched to them by orthology.
Class: Metabolism > Nucleotide metabolism

Pyrimidine degradation, uracil => beta-alanine, thymine => 3-aminoisobutanoate (module M00046, complete in this genome):
(1) Uracil <=> 5,6-Dihydrouracil. 5,6-Dihydrouracil + NAD+ <=> Uracil + NADH + H+ (R00977, EC 1.3.1.1). Catalysed by dihydropyrimidine dehydrogenase (NAD+) subunit PreT: DEW08_26125; dihydropyrimidine dehydrogenase (NAD+) subunit PreA: DEW08_26130.
(2) 5,6-Dihydrouracil <=> 3-Ureidopropionate. 5,6-Dihydrouracil + H2O <=> 3-Ureidopropionate (R02269, EC 3.5.2.2). Catalysed by dihydropyrimidinase: hydA (DEW08_26145).
(3) 3-Ureidopropionate => beta-Alanine. 3-Ureidopropionate + H2O <=> beta-Alanine + CO2 + Ammonia (R00905, EC 3.5.1.6). Catalysed by beta-ureidopropionase / N-carbamoyl-L-amino-acid hydrolase: DEW08_26135.
(4) New starting compound: Thymine <=> (R)-5,6-Dihydrothymine. (R)-5,6-Dihydrothymine + NAD+ <=> Thymine + NADH + H+ (R11026, EC 1.3.1.1). Catalysed by dihydropyrimidine dehydrogenase (NAD+) subunit PreT: DEW08_26125; dihydropyrimidine dehydrogenase (NAD+) subunit PreA: DEW08_26130.
(5) (R)-5,6-Dihydrothymine <=> (R)-3-Ureidoisobutyrate. (R)-5,6-Dihydrothymine + H2O <=> (R)-3-Ureidoisobutyrate (R03055, EC 3.5.2.2). Catalysed by dihydropyrimidinase: hydA.
(6) (R)-3-Ureidoisobutyrate => (R)-3-Amino-2-methylpropanoate. (R)-3-Ureidoisobutyrate + H2O <=> (R)-3-Amino-2-methylpropanoate + CO2 + Ammonia (R04666, EC 3.5.1.6). Catalysed by beta-ureidopropionase / N-carbamoyl-L-amino-acid hydrolase: DEW08_26135.

Pyrimidine ribonucleotide biosynthesis, UMP => UDP/UTP,CDP/CTP (module M00052, complete in this genome):
(1) UMP <=> UDP. ATP + UMP <=> ADP + UDP (R00158, EC 2.7.4.22). Catalysed by uridylate kinase: DEW08_05950.
(2) UDP <=> UTP. ATP + UDP <=> ADP + UTP (R00156, EC 2.7.4.6). Catalysed by nucleoside-diphosphate kinase: DEW08_12300.
(3) UTP => CTP. ATP + UTP + Ammonia <=> ADP + Orthophosphate + CTP (R00571, EC 6.3.4.2). Catalysed by CTP synthase: DEW08_01885. Alternatively: ATP + UTP + L-Glutamine + H2O <=> ADP + Orthophosphate + CTP + L-Glutamate (R00573, EC 6.3.4.2). Catalysed by CTP synthase: DEW08_01885.
(4) CTP <=> CDP. ATP + CDP <=> ADP + CTP (R00570, EC 2.7.4.6). Catalysed by nucleoside-diphosphate kinase: DEW08_12300.

De novo pyrimidine biosynthesis, glutamine (+ PRPP) => UMP (module M00051, partly present):
(1) L-Glutamine => Carbamoyl phosphate. 2 ATP + L-Glutamine + HCO3- + H2O <=> 2 ADP + Orthophosphate + L-Glutamate + Carbamoyl phosphate (R00575, EC 6.3.5.5). Catalysed by carbamoyl-phosphate synthase large subunit: DEW08_16260.
(2) Carbamoyl phosphate => N-Carbamoyl-L-aspartate. Carbamoyl phosphate + L-Aspartate <=> Orthophosphate + N-Carbamoyl-L-aspartate (R01397, EC 2.1.3.2). Catalysed by aspartate carbamoyltransferase catalytic subunit: pyrB (DEW08_14415).
(3) N-Carbamoyl-L-aspartate <=> (S)-Dihydroorotate. (S)-Dihydroorotate + H2O <=> N-Carbamoyl-L-aspartate (R01993, EC 3.5.2.3). Catalysed by dihydroorotase: DEW08_10780, DEW08_14420.
(4) (S)-Dihydroorotate <=> Orotate. (S)-Dihydroorotate + Quinone <=> Orotate + Hydroquinone (R01868, EC 1.3.5.2). Catalysed by dihydroorotate dehydrogenase: DEW08_16725.
(5) Orotate + 5-Phospho-alpha-D-ribose 1-diphosphate <=> Orotidine 5'-phosphate. Orotidine 5'-phosphate + Diphosphate <=> Orotate + 5-Phospho-alpha-D-ribose 1-diphosphate (R01870, EC 2.4.2.10). Catalysed by orotate phosphoribosyltransferase: DEW08_10890, DEW08_17530.
(6) Orotidine 5'-phosphate => UMP. Orotidine 5'-phosphate <=> UMP + CO2 (R00965, EC 4.1.1.23). Catalysed by orotidine-5'-phosphate decarboxylase: DEW08_08600.

Pyrimidine deoxyribonucleotide biosynthesis, UDP => dTTP (module M00938, partly present):
(1) UDP => dUDP. dUDP + Thioredoxin disulfide + H2O <=> Thioredoxin + UDP (R02018, EC 1.17.4.1). Catalysed by ribonucleoside-diphosphate reductase alpha chain: DEW08_09505.
(2) dUDP <=> dUTP. ATP + dUDP <=> ADP + dUTP (R02331, EC 2.7.4.6). Catalysed by nucleoside-diphosphate kinase: DEW08_12300.
(3) dUTP => dUMP. dUTP + H2O <=> dUMP + Diphosphate (R02100, EC 3.6.1.23). Catalysed by dUTP diphosphatase: DEW08_18100.
(4) dUMP => dTMP. 5,10-Methylenetetrahydrofolate + dUMP + NADPH + H+ <=> Tetrahydrofolate + dTMP + NADP+ (R06613, EC 2.1.1.148). Catalysed by thymidylate synthase (FAD): DEW08_12560.
(5) dTMP => dTDP. ATP + dTMP <=> ADP + dTDP (R02094, EC 2.7.4.9). Catalysed by dTMP kinase: DEW08_12855.
(6) dTDP <=> dTTP. ATP + dTDP <=> ADP + dTTP (R02093, EC 2.7.4.6). Catalysed by nucleoside-diphosphate kinase: DEW08_12300.

Deoxyribonucleotide biosynthesis, ADP/GDP/CDP/UDP => dATP/dGTP/dCTP/dUTP (module M00053, partly present):
(1) ADP => dADP. dADP + Thioredoxin disulfide + H2O <=> Thioredoxin + ADP (R02017, EC 1.17.4.1). Catalysed by ribonucleoside-diphosphate reductase alpha chain: DEW08_09505.
(2) dADP => dATP. ATP + dADP <=> ADP + dATP (R01137, EC 2.7.4.6). Catalysed by nucleoside-diphosphate kinase: DEW08_12300.
(3) New starting compound: GDP => dGDP. dGDP + Thioredoxin disulfide + H2O <=> GDP + Thioredoxin (R02019, EC 1.17.4.1). Catalysed by ribonucleoside-diphosphate reductase alpha chain: DEW08_09505.
(4) dGDP => dGTP. ATP + dGDP <=> ADP + dGTP (R01857, EC 2.7.4.6). Catalysed by nucleoside-diphosphate kinase: DEW08_12300.
(5) New starting compound: CDP => dCDP. dCDP + Thioredoxin disulfide + H2O <=> Thioredoxin + CDP (R02024, EC 1.17.4.1). Catalysed by ribonucleoside-diphosphate reductase alpha chain: DEW08_09505.
(6) dCDP <=> dCTP. ATP + dCDP <=> ADP + dCTP (R02326, EC 2.7.4.6). Catalysed by nucleoside-diphosphate kinase: DEW08_12300.
(7) New starting compound: UDP => dUDP. Reaction R02018 (DEW08_09505), as in step 1 of module M00938.
(8) dUDP <=> dUTP. Reaction R02331 (DEW08_12300), as in step 2 of module M00938.

Further reactions:
* 3-Oxopropanoate => 3-Hydroxypropanoate. 3-Hydroxypropanoate + NADP+ <=> 3-Oxopropanoate + NADPH + H+ (R09289, EC 1.1.1.-). Catalysed by 3-hydroxy acid dehydrogenase / malonic semialdehyde reductase: DEW08_18515.
* Uracil => UMP. UMP + Diphosphate <=> Uracil + 5-Phospho-alpha-D-ribose 1-diphosphate (R00966, EC 2.4.2.9). Catalysed by uracil phosphoribosyltransferase: DEW08_08615.
* UMP => Uridine. UMP + H2O <=> Uridine + Orthophosphate (R00963, EC 3.1.3.5). Catalysed by 5'/3'-nucleotidase: DEW08_02105; 5'-nucleotidase / UDP-sugar diphosphatase: DEW08_04625, DEW08_20830.
* Uracil <=> Pseudouridine 5'-phosphate. Uracil + D-Ribose 5-phosphate <=> Pseudouridine 5'-phosphate + H2O (R01055, EC 4.2.1.70). Catalysed by pseudouridylate synthase: DEW08_11995.
* dUMP => dUDP. ATP + dUMP <=> ADP + dUDP (R02098, EC 2.7.4.9). Catalysed by dTMP kinase: DEW08_12855.
* dUMP => Deoxyuridine. dUMP + H2O <=> Deoxyuridine + Orthophosphate (R02102, EC 3.1.3.5, 3.1.3.89). Catalysed by 5'/3'-nucleotidase: DEW08_02105; 5'-nucleotidase: DEW08_23000; 5'-nucleotidase / UDP-sugar diphosphatase: DEW08_04625, DEW08_20830.
* Deoxyuridine <=> Uracil. Deoxyuridine + Orthophosphate <=> Uracil + 2-Deoxy-D-ribose 1-phosphate (R02484, EC 2.4.2.4). Catalysed by thymidine phosphorylase: DEW08_18910, deoA (DEW08_28720).
* dTMP => Thymidine. dTMP + H2O <=> Thymidine + Orthophosphate (R01569, EC 3.1.3.5, 3.1.3.89). Catalysed by 5'/3'-nucleotidase: DEW08_02105; 5'-nucleotidase: DEW08_23000; 5'-nucleotidase / UDP-sugar diphosphatase: DEW08_04625, DEW08_20830.
* Thymidine <=> Thymine + 2-Deoxy-D-ribose 1-phosphate. Thymidine + Orthophosphate <=> Thymine + 2-Deoxy-D-ribose 1-phosphate (R01570, EC 2.4.2.4). Catalysed by thymidine phosphorylase: DEW08_18910, deoA.
* dTTP => dTMP. dTTP + H2O <=> dTMP + Diphosphate (R11323, EC 3.6.1.9, 3.6.1.-). Catalysed by nucleoside triphosphate diphosphatase: DEW08_12825; nucleoside triphosphate pyrophosphatase: DEW08_07070, maf (DEW08_21355).
* UTP => UMP. UTP + H2O <=> UMP + Diphosphate (R00662, EC 3.6.1.9, 3.6.1.-). Catalysed by nucleoside triphosphate diphosphatase: DEW08_12825; nucleoside triphosphate pyrophosphatase: DEW08_07070, maf.
* CTP => CMP. CTP + H2O <=> CMP + Diphosphate (R00515, EC 3.6.1.9, 3.6.1.-). Catalysed by nucleoside triphosphate diphosphatase: DEW08_12825; nucleoside triphosphate pyrophosphatase: DEW08_07070, maf.
* CMP => Cytidine. CMP + H2O <=> Cytidine + Orthophosphate (R00511, EC 3.1.3.5). Catalysed by 5'/3'-nucleotidase: DEW08_02105; 5'-nucleotidase / UDP-sugar diphosphatase: DEW08_04625, DEW08_20830.
* CMP <=> CDP. ATP + CMP <=> ADP + CDP (R00512, EC 2.7.4.25). Catalysed by CMP/dCMP kinase: DEW08_17165.
* dCMP => Deoxycytidine. dCMP + H2O <=> Deoxycytidine + Orthophosphate (R01664, EC 3.1.3.5, 3.1.3.89). Catalysed by 5'/3'-nucleotidase: DEW08_02105; 5'-nucleotidase: DEW08_23000; 5'-nucleotidase / UDP-sugar diphosphatase: DEW08_04625, DEW08_20830.
* dCMP <=> dCDP. ATP + dCMP <=> ADP + dCDP (R01665, EC 2.7.4.25). Catalysed by CMP/dCMP kinase: DEW08_17165.
* 2'-Deoxy-5-hydroxymethylcytidine-5'-diphosphate => 2'-Deoxy-5-hydroxymethylcytidine-5'-triphosphate. 2'-Deoxy-5-hydroxymethylcytidine-5'-diphosphate + ATP <=> 2'-Deoxy-5-hydroxymethylcytidine-5'-triphosphate + ADP (R00139, EC 2.7.4.6). Catalysed by nucleoside-diphosphate kinase: DEW08_12300.
* Deoxycytidine => Deoxyuridine. Deoxycytidine + H2O <=> Deoxyuridine + Ammonia (R02485, EC 3.5.4.5). Catalysed by cytidine deaminase: cdd (DEW08_28735).
* dCTP => dUTP. dCTP + H2O <=> dUTP + Ammonia (R02325, EC 3.5.4.13). Catalysed by dCTP deaminase: DEW08_11750.
* Cytidine => Uridine. Cytidine + H2O <=> Uridine + Ammonia (R01878, EC 3.5.4.5). Catalysed by cytidine deaminase: cdd.
* 2',3'-Cyclic UMP => 3'-UMP. 2',3'-Cyclic UMP + H2O <=> 3'-UMP (R03538, EC 3.1.4.16). Catalysed by 2',3'-cyclic-nucleotide 2'-phosphodiesterase: DEW08_04545.
* 3'-UMP => Uridine. 3'-UMP + H2O <=> Uridine + Orthophosphate (R01877, EC 3.1.3.6). Catalysed by 5'/3'-nucleotidase: DEW08_02105.
* 2',3'-Cyclic CMP => 3'-CMP. 2',3'-Cyclic CMP + H2O <=> 3'-CMP (R03929, EC 3.1.4.16). Catalysed by 2',3'-cyclic-nucleotide 2'-phosphodiesterase: DEW08_04545.
* 3'-CMP => Cytidine. 3'-CMP + H2O <=> Cytidine + Orthophosphate (R02370, EC 3.1.3.6). Catalysed by 5'/3'-nucleotidase: DEW08_02105.

Modules complete in this genome:
* Pyrimidine degradation, uracil => beta-alanine, thymine => 3-aminoisobutanoate (M00046)
* Pyrimidine ribonucleotide biosynthesis, UMP => UDP/UTP,CDP/CTP (M00052)
